Organism: Schrenkiella parvula
Source: MapMan bin assignment (PLAZA 5.0)

Genes assigned to this bin (1):
- Sp3g01150

MapMan bin: Cellular respiration > oxidative phosphorylation > cytochrome c reductase complex > peptidase component MPP heterodimer > subunit beta
Identifier: 2.4.3.3.2
Parent bin: Cellular respiration > oxidative phosphorylation > cytochrome c reductase complex > peptidase component MPP heterodimer
